# DNA damage response > base excision repair (BER) > DNA ligase (LIG1)

Organism: Cucumis sativus
Source: MapMan bin assignment (MapMan store resource 536)

Genes assigned to this bin (1):
- csav3_6g014300

Identifier: 14.5.5
Parent bin: DNA damage response > base excision repair (BER)
